Pathway: Base excision repair - Hydrocarboniclastica marina
KEGG pathway hmi03410
Organism: Hydrocarboniclastica marina (Prokaryotes > Bacteria > other Gammaproteobacteria > Hydrocarboniclastica)
Projected from a reference pathway through KEGG orthologs, so not all of it need apply to this organism.
Class: Genetic Information Processing > Replication and repair

## Genes
nth (soil367_10710): endonuclease III [K10773; EC 3.2.2.-, 4.2.99.18]
soil367_04685: uracil-DNA glycosylase [K03648; EC 3.2.2.27]
mutY (soil367_13440): A/G-specific adenine glycosylase [K03575; EC 3.2.2.31]
soil367_05360: DNA-3-methyladenine glycosylase [K03652; EC 3.2.2.21]
soil367_01355: bifunctional DNA-formamidopyrimidine glycosylase/DNA-(apurinic or apyrimidinic site) lyase [K10563; EC 3.2.2.23, 4.2.99.18]
soil367_01595: DNA-3-methyladenine glycosylase 2 family protein [K01247; EC 3.2.2.21]
soil367_02260: hypothetical protein [K21929; EC 3.2.2.27]
soil367_01885: exodeoxyribonuclease III [K01142; EC 3.1.11.2]
soil367_09205: exodeoxyribonuclease III [K01142; EC 3.1.11.2]
soil367_01855: DNA polymerase I [K02335; EC 2.7.7.7]
recJ (soil367_04670): single-stranded-DNA-specific exonuclease RecJ [K07462; EC 3.1.-.-]
soil367_08255: NAD-dependent DNA ligase LigA [K01972; EC 6.5.1.2]
